pyrimidine ribonucleosides salvage I

Organism: Brassica oleracea var. oleracea
Source: Boleracea_oleraceaCyc enzyme list, placed on PMN pathways by enzyme name (computationally predicted pathway/genome database)

Identifier: PWY-7193
Pathway class: Pyrimidine Nucleotide Salvage
Part of: superpathway of pyrimidine ribonucleosides salvage
Linked pathways: CMP -> CMP phosphorylation; UMP -> UTP and CTP de novo biosynthesis
Evidence in the reference record: experimental

Summary (from the reference record of this pathway):
General Background The essential ribonucleoside triphosphates (UTP and CTP) can be synthesized either de novo (see superpathway of pyrimidine ribonucleotides de novo biosynthesis) or by utilizing free pyrimidine bases (uracil and cytosine) or their nucleosides (uridine and cytidine) by importing them from the environment. Both free bases and nucleosides can be imported into the cell by specialized transporters [PMID 8982282, 22616996, 22857534]. On the other hand, nucleotides (which are phosphorylated) can not be imported due to their negative charge, and thus can not be salvaged from the environment. Salvage is very important for many types of organisms and cells. Studies with the plant Arabidopsis thaliana showed that uracil salvage is necessary for early development [PMID 19563437] and that uridine salvage plays a crucial role in photoassimilate allocation and partioning [PMID 21828290]. The inability to salvage uracil caused a light-dependent dramatic pale-green to albino phenotype, dwarfism and the inability to produce viable progeny in loss-of-function mutants [PMID 19563437]. In mammals it is generally accepted that only the liver and kidney maintain de novo pyrimidine and purine synthesis, and supply other tissues and organs, including the brain, with pyrimidine nucleosides (mainly uridine) and purine nucleosides and bases for nucleotide synthesis [PMID 11782482, 15772079, 16769123]. Any of the pyrimidine bases and pyrimidine nucleosides can in theory serve as a total source of pyrimidine for ribonucleoside triphosphates biosynthesis (and subsequently for deoxyribonucleoside triphosphates synthesis). It is well documented that yeast prefer to salvage nucleobases, while animals prefer the salvage of nucleosides. About This Pathway The key enzyme in this salvage pathway is uridine-cytidine kinase (also known as uridine kinase, EC 2.7.1.48). This enzyme catalyzes the phosphorylation of the nucleosides uridine and cytidine to their monophosphate forms. The enzyme is found in archaea, bacteria, fungi, plants and animals, although some differences exists among the enzymes. For example, the enzyme from Escherichia coli prefers GTP as the phosphate donor [PMID 211379], while the mammalian enzyme prefers ATP. The enzymes from Arabidopsis thaliana are dual-domain proteins, with the second domain resembling EC 2.4.2.9, uracil phosphoribosyltransferase, although they were shown to lack such activity [PMID 19563437]. Another enzyme that participates in the salvage of nucleosides is cytidine deaminase (EC 3.5.4.5). It has been shown in Escherichia coli that exogenously supplied cytidine is not directly converted to CMP. Instead, a very active cytidine deaminase converts it rapidly to uridine, which is phosphorylated to UMP, and eventually converted to UTP and CTP. However, exogenously supplied cytidine will be phosphorylated to CMP if cytidine deaminase is blocked by mutation. This pathway was shown to be the exclusive pyrimidine ribonucleoside salvage pathway operating in potato tubers [PMID 12244448].

Reaction steps:
1. H+ + H2O + cytidine => uridine + ammonium (EC 3.5.4.5; CYTIDEAM2-RXN)
   enzyme: cytidine deaminase, encoded by Bo7g113800, Bo1g016180, Bo9g027740, Bo7g113820, Bo01916s010, Bo5g016550, Bo7g113810
2. uridine + ATP => H+ + UMP + ADP (EC 2.7.1.48; URIDINEKIN-RXN)
   enzyme: uridine kinase, encoded by Bo7g084300, Bo2g134230, Bo3g091910, Bo3g138420, Bo9g008270, Bo9g122310, Bo4g140610, Bo3g185630, Bo2g140450, Bo2g080810, Bo1g045330
3. cytidine + ATP => CMP + ADP + H+ (EC 2.7.1.48, 2.7.1.213; CYTIKIN-RXN)
   no enzyme is linked to this step in the database

Genes (18): Bo7g113800, Bo1g016180, Bo9g027740, Bo7g113820, Bo01916s010, Bo5g016550, Bo7g113810, Bo7g084300, Bo2g134230, Bo3g091910, Bo3g138420, Bo9g008270, Bo9g122310, Bo4g140610, Bo3g185630, Bo2g140450, Bo2g080810, Bo1g045330
